Purine metabolism - Aureliella helgolandensis
KEGG pathway ahel00230
Organism: Aureliella helgolandensis (Prokaryotes > Bacteria > Planctomycetota > Aureliella)
Genes are placed on KEGG's reference pathway by orthology. The organism may not use every step.
Class: Metabolism > Nucleotide metabolism

## De novo purine biosynthesis, PRPP + glutamine => IMP (module M00048, complete in this genome)
1) 5-Phospho-alpha-D-ribose 1-diphosphate + L-Glutamine => 5-Phosphoribosylamine. 5-Phosphoribosylamine + Diphosphate + L-Glutamate <=> L-Glutamine + 5-Phospho-alpha-D-ribose 1-diphosphate + H2O (R01072, EC 2.4.2.14). Catalysed by amidophosphoribosyltransferase: purF (Q31a_11040).
2) 5-Phosphoribosylamine => 5'-Phosphoribosylglycinamide. ATP + 5-Phosphoribosylamine + Glycine <=> ADP + Orthophosphate + 5'-Phosphoribosylglycinamide (R04144, EC 6.3.4.13). Catalysed by phosphoribosylamine---glycine ligase: purD (Q31a_64280).
3) 5'-Phosphoribosylglycinamide => 5'-Phosphoribosyl-N-formylglycinamide. 10-Formyltetrahydrofolate + 5'-Phosphoribosylglycinamide <=> Tetrahydrofolate + 5'-Phosphoribosyl-N-formylglycinamide (R04325, EC 2.1.2.2). Catalysed by phosphoribosylglycinamide formyltransferase 1: purN (Q31a_03100).
4) 5'-Phosphoribosyl-N-formylglycinamide => 2-(Formamido)-N1-(5'-phosphoribosyl)acetamidine. ATP + 5'-Phosphoribosyl-N-formylglycinamide + L-Glutamine + H2O <=> ADP + Orthophosphate + 2-(Formamido)-N1-(5'-phosphoribosyl)acetamidine + L-Glutamate (R04463, EC 6.3.5.3). Catalysed by phosphoribosylformylglycinamidine synthase subunit PurQ / glutaminase: purQ (Q31a_21000); phosphoribosylformylglycinamidine synthase subunit PurSL: purL (Q31a_07620).
5) 2-(Formamido)-N1-(5'-phosphoribosyl)acetamidine => Aminoimidazole ribotide. ATP + 2-(Formamido)-N1-(5'-phosphoribosyl)acetamidine <=> ADP + Orthophosphate + Aminoimidazole ribotide (R04208, EC 6.3.3.1). Catalysed by phosphoribosylformylglycinamidine cyclo-ligase: purM (Q31a_03910).
6) Aminoimidazole ribotide => 5-Carboxyamino-1-(5-phospho-D-ribosyl)imidazole. ATP + Aminoimidazole ribotide + HCO3- <=> ADP + Orthophosphate + 5-Carboxyamino-1-(5-phospho-D-ribosyl)imidazole (R07404, EC 6.3.4.18). Catalysed by 5-(carboxyamino)imidazole ribonucleotide synthase: purK (Q31a_27740).
7) 5-Carboxyamino-1-(5-phospho-D-ribosyl)imidazole <=> 1-(5-Phospho-D-ribosyl)-5-amino-4-imidazolecarboxylate (R07405, EC 5.4.99.18). Catalysed by 5-(carboxyamino)imidazole ribonucleotide mutase: purE (Q31a_27750).
8) 1-(5-Phospho-D-ribosyl)-5-amino-4-imidazolecarboxylate <=> 1-(5'-Phosphoribosyl)-5-amino-4-(N-succinocarboxamide)-imidazole. ATP + 1-(5-Phospho-D-ribosyl)-5-amino-4-imidazolecarboxylate + L-Aspartate <=> ADP + Orthophosphate + 1-(5'-Phosphoribosyl)-5-amino-4-(N-succinocarboxamide)-imidazole (R04591, EC 6.3.2.6). Catalysed by phosphoribosylaminoimidazole-succinocarboxamide synthase: purC (Q31a_54400).
9) 1-(5'-Phosphoribosyl)-5-amino-4-(N-succinocarboxamide)-imidazole <=> 1-(5'-Phosphoribosyl)-5-amino-4-imidazolecarboxamide. 1-(5'-Phosphoribosyl)-5-amino-4-(N-succinocarboxamide)-imidazole <=> Fumarate + 1-(5'-Phosphoribosyl)-5-amino-4-imidazolecarboxamide (R04559, EC 4.3.2.2). Catalysed by adenylosuccinate lyase: purB (Q31a_55150).
10) 1-(5'-Phosphoribosyl)-5-amino-4-imidazolecarboxamide => 1-(5'-Phosphoribosyl)-5-formamido-4-imidazolecarboxamide. 10-Formyltetrahydrofolate + 1-(5'-Phosphoribosyl)-5-amino-4-imidazolecarboxamide <=> Tetrahydrofolate + 1-(5'-Phosphoribosyl)-5-formamido-4-imidazolecarboxamide (R04560, EC 2.1.2.3). Catalysed by phosphoribosylaminoimidazolecarboxamide formyltransferase / IMP cyclohydrolase: purH (Q31a_21930).
11) 1-(5'-Phosphoribosyl)-5-formamido-4-imidazolecarboxamide <=> IMP. IMP + H2O <=> 1-(5'-Phosphoribosyl)-5-formamido-4-imidazolecarboxamide (R01127, EC 3.5.4.10). Catalysed by phosphoribosylaminoimidazolecarboxamide formyltransferase / IMP cyclohydrolase: purH.

## Guanine ribonucleotide biosynthesis, IMP => GDP,GTP (module M00050, complete in this genome)
1) IMP => Xanthosine 5'-phosphate. IMP + NAD+ + H2O <=> Xanthosine 5'-phosphate + NADH + H+ (R01130, EC 1.1.1.205). Catalysed by IMP dehydrogenase: guaB (Q31a_24500).
2) Xanthosine 5'-phosphate => GMP. ATP + Xanthosine 5'-phosphate + Ammonia <=> AMP + Diphosphate + GMP (R01230, EC 6.3.5.2). Catalysed by GMP synthase (glutamine-hydrolysing): guaA (Q31a_11440). Alternatively: ATP + Xanthosine 5'-phosphate + L-Glutamine + H2O <=> AMP + Diphosphate + GMP + L-Glutamate (R01231, EC 6.3.5.2). Catalysed by GMP synthase (glutamine-hydrolysing): guaA.
3) GMP <=> GDP. ATP + GMP <=> ADP + GDP (R00332, EC 2.7.4.8). Catalysed by guanylate kinase: gmk (Q31a_09550).
4) GDP <=> GTP. ATP + GDP <=> ADP + GTP (R00330, EC 2.7.4.6). Catalysed by nucleoside-diphosphate kinase: ndkA (Q31a_31450).

## Adenine ribonucleotide biosynthesis, IMP => ADP,ATP (module M00049, complete in this genome)
1) IMP => N6-(1,2-Dicarboxyethyl)-AMP. GTP + IMP + L-Aspartate <=> GDP + Orthophosphate + N6-(1,2-Dicarboxyethyl)-AMP (R01135, EC 6.3.4.4). Catalysed by adenylosuccinate synthase: purA (Q31a_33620).
2) N6-(1,2-Dicarboxyethyl)-AMP => AMP. N6-(1,2-Dicarboxyethyl)-AMP <=> Fumarate + AMP (R01083, EC 4.3.2.2). Catalysed by adenylosuccinate lyase: purB.
3) AMP <=> ADP. ATP + AMP <=> 2 ADP (R00127, EC 2.7.4.3). Catalysed by adenylate kinase: adk_1 (Q31a_09120), adk_3 (Q31a_55860).
4) ADP <=> ATP. ATP + NDP <=> ADP + Nucleoside triphosphate (R00331, EC 2.7.4.6). Catalysed by nucleoside-diphosphate kinase: ndkA.

## Deoxyribonucleotide biosynthesis, ADP/GDP/CDP/UDP => dATP/dGTP/dCTP/dUTP (module M00053, partly present)
1) ADP => dADP. dADP + Thioredoxin disulfide + H2O <=> Thioredoxin + ADP (R02017, EC 1.17.4.1). Catalysed by ribonucleoside-diphosphate reductase alpha chain: nrdJ (Q31a_30540).
2) dADP <=> dATP. ATP + dADP <=> ADP + dATP (R01137, EC 2.7.4.6). Catalysed by nucleoside-diphosphate kinase: ndkA.
3) New starting compound: GDP => dGDP. dGDP + Thioredoxin disulfide + H2O <=> GDP + Thioredoxin (R02019, EC 1.17.4.1). Catalysed by ribonucleoside-diphosphate reductase alpha chain: nrdJ.
4) dGDP <=> dGTP. ATP + dGDP <=> ADP + dGTP (R01857, EC 2.7.4.6). Catalysed by nucleoside-diphosphate kinase: ndkA.
5) New starting compound: CDP => dCDP. dCDP + Thioredoxin disulfide + H2O <=> Thioredoxin + CDP (R02024, EC 1.17.4.1). Catalysed by ribonucleoside-diphosphate reductase alpha chain: nrdJ.
6) dCDP => dCTP. ATP + dCDP <=> ADP + dCTP (R02326, EC 2.7.4.6). Catalysed by nucleoside-diphosphate kinase: ndkA.
7) New starting compound: UDP => dUDP. dUDP + Thioredoxin disulfide + H2O <=> Thioredoxin + UDP (R02018, EC 1.17.4.1). Catalysed by ribonucleoside-diphosphate reductase alpha chain: nrdJ.
8) dUDP => dUTP. ATP + dUDP <=> ADP + dUTP (R02331, EC 2.7.4.6). Catalysed by nucleoside-diphosphate kinase: ndkA.

## Guanine ribonucleotide degradation, GMP => Urate (module M00959, partly present)
1) GMP => Guanosine. GMP + H2O <=> Guanosine + Orthophosphate (R01227, EC 3.1.3.5). Catalysed by 5'-nucleotidase: nagD (Q31a_62090); 5'/3'-nucleotidase: surE (Q31a_20390).
2) Guanosine <=> Guanine. Guanosine + Orthophosphate <=> Guanine + alpha-D-Ribose 1-phosphate (R02147, EC 2.4.2.1). Catalysed by purine-nucleoside phosphorylase: punA_1 (Q31a_30610), punA_2 (Q31a_30620).
3) Guanine => Xanthine. Reaction R01676. No gene is listed for this step.
4) Xanthine => Urate. Reaction R02103 or R02107. No gene is listed for this step.

## Further reactions
- IMP => Inosine. IMP + H2O <=> Inosine + Orthophosphate (R01126, EC 3.1.3.5). Catalysed by 5'-nucleotidase: nagD; 5'/3'-nucleotidase: surE.
- AMP => Adenosine. AMP + H2O <=> Adenosine + Orthophosphate (R00183, EC 3.1.3.5). Catalysed by 5'-nucleotidase: nagD; 5'/3'-nucleotidase: surE.
- Inosine <=> Hypoxanthine. Inosine + Orthophosphate <=> Hypoxanthine + alpha-D-Ribose 1-phosphate (R01863, EC 2.4.2.1). Catalysed by purine-nucleoside phosphorylase: punA_1, punA_2.
- D-Ribose 5-phosphate => 5-Phospho-alpha-D-ribose 1-diphosphate. ATP + D-Ribose 5-phosphate <=> AMP + 5-Phospho-alpha-D-ribose 1-diphosphate (R01049, EC 2.7.6.1). Catalysed by ribose-phosphate pyrophosphokinase: prs (Q31a_50850).
- 1-(5'-Phosphoribosyl)-5-amino-4-imidazolecarboxamide <=> 5-Amino-4-imidazolecarboxyamide. 1-(5'-Phosphoribosyl)-5-amino-4-imidazolecarboxamide + Diphosphate <=> 5-Amino-4-imidazolecarboxyamide + 5-Phospho-alpha-D-ribose 1-diphosphate (R04378, EC 2.4.2.7). Catalysed by adenine phosphoribosyltransferase: apt (Q31a_15940).
- AMP => Adenine. AMP + H2O <=> Adenine + D-Ribose 5-phosphate (R00182, EC 3.2.2.4). Catalysed by AMP nucleosidase: amn (Q31a_04800).
- Hypoxanthine => IMP. IMP + Diphosphate <=> Hypoxanthine + 5-Phospho-alpha-D-ribose 1-diphosphate (R01132, EC 2.4.2.8). Catalysed by hypoxanthine phosphoribosyltransferase: hpt (Q31a_30300).
- Adenine <=> Deoxyadenosine. Deoxyadenosine + Orthophosphate <=> Adenine + 2-Deoxy-D-ribose 1-phosphate (R02557, EC 2.4.2.1). Catalysed by purine-nucleoside phosphorylase: punA_1, punA_2.
- dAMP <=> dADP. ATP + dAMP <=> ADP + dADP (R01547, EC 2.7.4.3). Catalysed by adenylate kinase: adk_1, adk_3.
- dAMP <=> Deoxyadenosine. dAMP + H2O <=> Deoxyadenosine + Orthophosphate (R02088, EC 3.1.3.5, 3.1.3.89). Catalysed by 5'-nucleotidase: nagD; 5'/3'-nucleotidase: surE; 5'-nucleotidase: Q31a_11680, Q31a_17560.
- Deoxyinosine <=> Hypoxanthine. Deoxyinosine + Orthophosphate <=> Hypoxanthine + 2-Deoxy-D-ribose 1-phosphate (R02748, EC 2.4.2.1). Catalysed by purine-nucleoside phosphorylase: punA_1, punA_2.
- AMP <=> Adenine. AMP + Diphosphate <=> Adenine + 5-Phospho-alpha-D-ribose 1-diphosphate (R00190, EC 2.4.2.7). Catalysed by adenine phosphoribosyltransferase: apt.
- Adenosine <=> Adenine. Adenosine + Orthophosphate <=> Adenine + alpha-D-Ribose 1-phosphate (R01561, EC 2.4.2.1). Catalysed by purine-nucleoside phosphorylase: punA_1, punA_2.
- Xanthine => Xanthosine 5'-phosphate. Xanthosine 5'-phosphate + Diphosphate <=> Xanthine + 5-Phospho-alpha-D-ribose 1-diphosphate (R02142, EC 2.4.2.8). Catalysed by hypoxanthine phosphoribosyltransferase: hpt.
- Xanthosine 5'-phosphate => Xanthosine. Xanthosine 5'-phosphate + H2O <=> Xanthosine + Orthophosphate (R02719, EC 3.1.3.5). Catalysed by 5'-nucleotidase: nagD; 5'/3'-nucleotidase: surE.
- Xanthosine <=> Xanthine. Xanthosine + Orthophosphate <=> Xanthine + alpha-D-Ribose 1-phosphate (R02297, EC 2.4.2.1). Catalysed by purine-nucleoside phosphorylase: punA_1, punA_2.
- P1,P4-Bis(5'-adenosyl)tetraphosphate => ATP. P1,P4-Bis(5'-adenosyl)tetraphosphate + H2O <=> ATP + AMP (R00184, EC 3.6.1.17). Catalysed by bis(5'-nucleosidyl)-tetraphosphatase: Q31a_62270.
- ATP => 3',5'-Cyclic AMP. ATP <=> 3',5'-Cyclic AMP + Diphosphate (R00089, EC 4.6.1.1). Catalysed by adenylate cyclase: cyaA (Q31a_55900); adenylate cyclase, class 2: Q31a_59530.
- 3',5'-Cyclic AMP => AMP. 3',5'-Cyclic AMP + H2O <=> AMP (R00191, EC 3.1.4.53). Catalysed by 3',5'-cyclic-AMP phosphodiesterase: cpdA (Q31a_51530).
- Guanine => GMP. GMP + Diphosphate <=> Guanine + 5-Phospho-alpha-D-ribose 1-diphosphate (R01229, EC 2.4.2.8). Catalysed by hypoxanthine phosphoribosyltransferase: hpt.
- dGTP => dGMP. dGTP + H2O <=> dGMP + Diphosphate (R01855, EC 3.6.1.-). Catalysed by XTP/dITP diphosphohydrolase: Q31a_50300.
- dGMP <=> Deoxyguanosine. dGMP + H2O <=> Deoxyguanosine + Orthophosphate (R01968, EC 3.1.3.5, 3.1.3.89). Catalysed by 5'-nucleotidase: nagD; 5'/3'-nucleotidase: surE; 5'-nucleotidase: Q31a_11680, Q31a_17560.
- dGMP <=> dGDP. ATP + dGMP <=> ADP + dGDP (R02090, EC 2.7.4.8). Catalysed by guanylate kinase: gmk.
- N6-Succino-2-amino-2'-deoxyadenylate => dZMP. N6-Succino-2-amino-2'-deoxyadenylate <=> dZMP + Fumarate (R12851, EC 4.3.2.2). Catalysed by adenylosuccinate lyase: purB.
- dZMP => dZDP. dZMP + ATP <=> dZDP + ADP (R12852, EC 2.7.4.8). Catalysed by guanylate kinase: gmk.
- dZDP => dZTP. dZDP + ATP <=> dZTP + ADP (R12853, EC 2.7.4.6). Catalysed by nucleoside-diphosphate kinase: ndkA.
- Deoxyguanosine <=> Guanine. Deoxyguanosine + Orthophosphate <=> Guanine + 2-Deoxy-D-ribose 1-phosphate (R01969, EC 2.4.2.1). Catalysed by purine-nucleoside phosphorylase: punA_1, punA_2.
- dGTP => Deoxyguanosine. dGTP + H2O <=> Deoxyguanosine + Triphosphate (R01856, EC 3.1.5.1). Catalysed by dGTPase: dgt (Q31a_36700).
- Guanosine 3'-diphosphate 5'-triphosphate <=> Guanosine 3',5'-bis(diphosphate). Guanosine 3'-diphosphate 5'-triphosphate + H2O <=> Guanosine 3',5'-bis(diphosphate) + Orthophosphate (R03409, EC 3.6.1.11, 3.6.1.40). Catalysed by exopolyphosphatase / guanosine-5'-triphosphate,3'-diphosphate pyrophosphatase: ppx (Q31a_10580).
- GTP => 3',5'-Cyclic GMP. GTP <=> 3',5'-Cyclic GMP + Diphosphate (R00434, EC 4.6.1.1). Catalysed by adenylate cyclase: cyaA; adenylate cyclase, class 2: Q31a_59530.
- GTP => P1,P4-Bis(5'-guanosyl) tetraphosphate. P1,P4-Bis(5'-guanosyl) tetraphosphate + H2O <=> GTP + GMP (R01232, EC 3.6.1.17). Catalysed by bis(5'-nucleosidyl)-tetraphosphatase: Q31a_62270.
- IDP <=> ITP. ATP + IDP <=> ADP + ITP (R00722, EC 2.7.4.6). Catalysed by nucleoside-diphosphate kinase: ndkA.
- ITP => IMP. ITP + H2O <=> IMP + Diphosphate (R00720, EC 3.6.1.66). Catalysed by XTP/dITP diphosphohydrolase: Q31a_50300.
- ADP-ribose => D-Ribose 5-phosphate. ADP-ribose + H2O <=> AMP + D-Ribose 5-phosphate (R01054, EC 3.6.1.13, 3.6.1.-). Catalysed by ADP-ribose diphosphatase: nudF_1 (Q31a_04300), nudF_2 (Q31a_15510), nudF_3 (Q31a_26800).
- alpha-D-Ribose 1-phosphate <=> D-Ribose 5-phosphate (R01057, EC 5.4.2.2). Catalysed by phosphoglucomutase: pgcA (Q31a_50110).
- P1,P4-Bis(5'-xanthosyl) tetraphosphate => XTP. P1,P4-Bis(5'-xanthosyl) tetraphosphate + H2O <=> XTP + Xanthosine 5'-phosphate (R02805, EC 3.6.1.17). Catalysed by bis(5'-nucleosidyl)-tetraphosphatase: Q31a_62270.
- XTP => Xanthosine 5'-phosphate. XTP + H2O <=> Xanthosine 5'-phosphate + Diphosphate (R02720, EC 3.6.1.66). Catalysed by XTP/dITP diphosphohydrolase: Q31a_50300.
- dIDP <=> dITP. ATP + dIDP <=> ADP + dITP (R03530, EC 2.7.4.6). Catalysed by nucleoside-diphosphate kinase: ndkA.
- dITP => 2'-Deoxyinosine 5'-phosphate. dITP + H2O <=> 2'-Deoxyinosine 5'-phosphate + Diphosphate (R03531, EC 3.6.1.66). Catalysed by XTP/dITP diphosphohydrolase: Q31a_50300.
- 2',3'-Cyclic AMP => 3'-AMP. 2',3'-Cyclic AMP + H2O <=> 3'-AMP (R03537, EC 3.1.4.16). Catalysed by 2',3'-cyclic-nucleotide 2'-phosphodiesterase: Q31a_24330.
- 3'-AMP => Adenosine. 3'-AMP + H2O <=> Adenosine + Orthophosphate (R01562, EC 3.1.3.6). Catalysed by 5'/3'-nucleotidase: surE.
- 2',3'-Cyclic GMP => Guanosine 3'-phosphate. 2',3'-Cyclic GMP + H2O <=> Guanosine 3'-phosphate (R05135, EC 3.1.4.16). Catalysed by 2',3'-cyclic-nucleotide 2'-phosphodiesterase: Q31a_24330.
- Guanosine 3'-phosphate => Guanosine. Guanosine 3'-phosphate + H2O <=> Guanosine + Orthophosphate (R02148, EC 3.1.3.6). Catalysed by 5'/3'-nucleotidase: surE.
- Sulfate => Adenylyl sulfate. ATP + Sulfate <=> Diphosphate + Adenylyl sulfate (R00529, EC 2.7.7.4). Catalysed by bifunctional enzyme CysN/CysC: cysNC (Q31a_05550); sulfate adenylyltransferase subunit 2: cysD (Q31a_05560).
- Adenylyl sulfate => 3'-Phosphoadenylyl sulfate. ATP + Adenylyl sulfate <=> ADP + 3'-Phosphoadenylyl sulfate (R00509, EC 2.7.1.25). Catalysed by adenylylsulfate kinase: cysC (Q31a_23890); bifunctional enzyme CysN/CysC: cysNC.

## Modules complete in this genome
- De novo purine biosynthesis, PRPP + glutamine => IMP (M00048)
- Adenine ribonucleotide biosynthesis, IMP => ADP,ATP (M00049)
- Guanine ribonucleotide biosynthesis, IMP => GDP,GTP (M00050)
- PRPP biosynthesis, ribose-5P => PRPP (M00005)
